L-ascorbate biosynthesis in Cellulomonas terrae

Class: Cofactor biosynthesis. Proteins placed by automatic annotation (unreviewed entries).

Other members. Genes: CTE05_30970 (A0A511JNE1)
